Myo-inositol biosynthesis in Toxoplasma gondii ME49

Class: Polyol metabolism. Proteins placed by automatic annotation (unreviewed entries).

Sub-pathway: myo-inositol from D-glucose 6-phosphate
Step 2 of 2: inositol-phosphate phosphatase (EC 3.1.3.25). Genes: TGME49_222970 (A0A125YMJ0)
  a myo-inositol phosphate + H2O = myo-inositol + phosphate [RHEA:24056]
